A KEGG organism pathway
Organism: Nocardiopsis flavescens (Prokaryotes > Bacteria > Actinomycetota > Nocardiopsis)
The steps and any description are KEGG's general ones. This genome's genes are matched to them by orthology.
Only part of this genome's gene assignments is listed here.

## Reactions
  Pantothenate => D-4'-Phosphopantothenate. ATP + Pantothenate <=> ADP + D-4'-Phosphopantothenate (R03018, EC 2.7.1.33). Catalysed by type I pantothenate kinase: HUT17_04000.
  Pantetheine => Pantetheine 4'-phosphate. ATP + Pantetheine <=> ADP + Pantetheine 4'-phosphate (R02971, EC 2.7.1.33). Catalysed by type I pantothenate kinase: HUT17_04000.
  N-((R)-Pantothenoyl)-L-cysteine => (R)-4'-Phosphopantothenoyl-L-cysteine. ATP + N-((R)-Pantothenoyl)-L-cysteine <=> ADP + (R)-4'-Phosphopantothenoyl-L-cysteine (R04391, EC 2.7.1.33). Catalysed by type I pantothenate kinase: HUT17_04000.

Name of this pathway: Pantothenate and CoA biosynthesis - Nocardiopsis flavescens
KEGG pathway nfe00770
Class: Metabolism > Metabolism of cofactors and vitamins
